Pathway: Amino sugar and nucleotide sugar metabolism - Natronorubrum daqingense
KEGG pathway hda00520
Organism: Natronorubrum daqingense (Prokaryotes > Archaea > Methanobacteriota > Natronorubrum)
Projected from a reference pathway through KEGG orthologs, so not all of it need apply to this organism.
Class: Metabolism > Glycan biosynthesis and metabolism

[UDP-GlcNAc biosynthesis, prokaryotes, Fru-6P => UDP-GlcNAc (module M00909, complete in this genome)]
Step 1: D-Fructose 6-phosphate => D-Glucosamine 6-phosphate. L-Glutamine + D-Fructose 6-phosphate <=> L-Glutamate + D-Glucosamine 6-phosphate (R00768, EC 2.6.1.16). Catalysed by glutamine---fructose-6-phosphate transaminase (isomerizing): BB347_02940, BB347_08085, BB347_17115.
Step 2: D-Glucosamine 6-phosphate <=> alpha-D-Glucosamine 1-phosphate. alpha-D-Glucosamine 1-phosphate <=> D-Glucosamine 6-phosphate (R02060, EC 5.4.2.10). Catalysed by phosphoglucosamine mutase: BB347_02380.
Step 3: alpha-D-Glucosamine 1-phosphate => N-Acetyl-alpha-D-glucosamine 1-phosphate. Acetyl-CoA + alpha-D-Glucosamine 1-phosphate <=> CoA + N-Acetyl-alpha-D-glucosamine 1-phosphate (R05332, EC 2.3.1.157). Catalysed by UDP-N-acetylglucosamine diphosphorylase / glucose-1-phosphate thymidylyltransferase / UDP-N-acetylgalactosamine diphosphorylase / glucosamine-1-phosphate N-acetyltransferase / galactosamine-1-phosphate N-acetyltransferase: BB347_02615.
Step 4: N-Acetyl-alpha-D-glucosamine 1-phosphate => UDP-N-acetyl-alpha-D-glucosamine. UTP + N-Acetyl-alpha-D-glucosamine 1-phosphate <=> Diphosphate + UDP-N-acetyl-alpha-D-glucosamine (R00416, EC 2.7.7.23). Catalysed by UDP-N-acetylglucosamine diphosphorylase / glucose-1-phosphate thymidylyltransferase / UDP-N-acetylgalactosamine diphosphorylase / glucosamine-1-phosphate N-acetyltransferase / galactosamine-1-phosphate N-acetyltransferase: BB347_02615.

[UDP-GalNAc biosynthesis, Fru-6P => UDP-GalNAc (module M01002, partly present)]
Step 1: D-Fructose 6-phosphate => D-Glucosamine 6-phosphate. Reaction R00768 (BB347_02940, BB347_08085, BB347_17115), as in step 1 of module M00909.
Step 2: D-Glucosamine 6-phosphate <=> D-Galactosamine 6-phosphate. Reaction R12220. No gene is listed for this step.
Step 3: D-Galactosamine 6-phosphate <=> alpha-D-Galactosamine 1-phosphate. Reaction R12221. No gene is listed for this step.
Step 4: alpha-D-Galactosamine 1-phosphate => N-Acetyl-alpha-D-galactosamine 1-phosphate. Acetyl-CoA + alpha-D-Galactosamine 1-phosphate <=> CoA + N-Acetyl-alpha-D-galactosamine 1-phosphate (R12242, EC 2.3.1.276). Catalysed by UDP-N-acetylglucosamine diphosphorylase / glucose-1-phosphate thymidylyltransferase / UDP-N-acetylgalactosamine diphosphorylase / glucosamine-1-phosphate N-acetyltransferase / galactosamine-1-phosphate N-acetyltransferase: BB347_02615.
Step 5: N-Acetyl-alpha-D-galactosamine 1-phosphate <=> UDP-N-acetyl-D-galactosamine. UTP + N-Acetyl-alpha-D-galactosamine 1-phosphate <=> Diphosphate + UDP-N-acetyl-D-galactosamine (R10183, EC 2.7.7.83). Catalysed by UDP-N-acetylglucosamine diphosphorylase / glucose-1-phosphate thymidylyltransferase / UDP-N-acetylgalactosamine diphosphorylase / glucosamine-1-phosphate N-acetyltransferase / galactosamine-1-phosphate N-acetyltransferase: BB347_02615.

[UDP-Glc biosynthesis, Glc => UDP-Glc (module M00549, partly present)]
Step 1: alpha-D-Glucose => alpha-D-Glucose 6-phosphate. ATP + alpha-D-Glucose <=> ADP + alpha-D-Glucose 6-phosphate (R01786, EC 2.7.1.2). Catalysed by glucokinase: BB347_10270.
Step 2: alpha-D-Glucose 6-phosphate <=> D-Glucose 1-phosphate. D-Glucose 1-phosphate <=> alpha-D-Glucose 6-phosphate (R00959, EC 5.4.2.2). Catalysed by phosphomannomutase / phosphoglucomutase: BB347_14320.
Step 3: D-Glucose 1-phosphate <=> UDP-glucose. Reaction R00289. No gene is listed for this step.

[Further reactions]
- N-Acetylmuramic acid 6-phosphate => N-Acetylmuramate. N-Acetylmuramic acid 6-phosphate + H2O <=> N-Acetylmuramate + Orthophosphate (R11785, EC 3.1.3.105). Catalysed by N-acetyl-D-muramate 6-phosphate phosphatase: BB347_01095.
- UDP-glucose => UDP-glucuronate. UDP-glucose + H2O + 2 NAD+ <=> UDP-glucuronate + 2 NADH + 2 H+ (R00286, EC 1.1.1.22). Catalysed by UDPglucose 6-dehydrogenase: BB347_09555.
- D-Mannose 6-phosphate <=> D-Mannose 1-phosphate (R01818, EC 5.4.2.8). Catalysed by phosphomannomutase / phosphoglucomutase: BB347_14320.
- UDP-glucose <=> UDP-alpha-D-galactose (R00291, EC 5.1.3.2). Catalysed by UDP-glucose 4-epimerase: BB347_16475, BB347_16920.
- UDP-N-acetyl-alpha-D-glucosamine <=> UDP-N-acetyl-D-mannosamine (R00420, EC 5.1.3.14). Catalysed by UDP-N-acetylglucosamine 2-epimerase (non-hydrolysing): BB347_15095.
- alpha-D-Glucose 6-phosphate <=> beta-D-Fructose 6-phosphate (R02740, EC 5.3.1.9). Catalysed by glucose-6-phosphate isomerase: BB347_00810.
- alpha-D-Glucose 6-phosphate <=> D-Fructose 6-phosphate (R13199, EC 5.3.1.9). Catalysed by glucose-6-phosphate isomerase: BB347_00810.
- D-Glucose 1-phosphate => dTDP-glucose. dTTP + D-Glucose 1-phosphate <=> Diphosphate + dTDP-glucose (R02328, EC 2.7.7.24). Catalysed by glucose-1-phosphate thymidylyltransferase: BB347_02305, BB347_08080, BB347_16890; UDP-N-acetylglucosamine diphosphorylase / glucose-1-phosphate thymidylyltransferase / UDP-N-acetylgalactosamine diphosphorylase / glucosamine-1-phosphate N-acetyltransferase / galactosamine-1-phosphate N-acetyltransferase: BB347_02615.

[Modules complete in this genome]
- UDP-GlcNAc biosynthesis, prokaryotes, Fru-6P => UDP-GlcNAc (M00909)
